Nitrate reduction (assimilation) in Arthrobacter subterraneus

Class: Nitrogen metabolism. Proteins placed by automatic annotation (unreviewed entries).

Member: assimilatory sulfite reductase (ferredoxin) (EC 1.8.7.1). Genes: SAMN04488693_104210 (A0A1G8GPN4)
  hydrogen sulfide + 6 oxidized [2Fe-2S]-[ferredoxin] + 3 H2O = sulfite + 6 reduced [2Fe-2S]-[ferredoxin] + 7 H(+) [RHEA:23132]
